Organism: Halolamina sp. CBA1230, genome GCF_002025255.2 (Euryarchaeota); 6 of 15 orthologous groups of one pathway present.

- FabH, 3-oxoacyl-[acyl-carrier-protein] synthase III (COG0332; EC 2.3.1.41;EC 2.3.1.180): B4589_RS05660 (WP_079233357.1, 337 aa)
  a fatty acyl-[ACP] + malonyl-[ACP] + H(+) = a 3-oxoacyl-[ACP] + holo-[ACP] + CO2; malonyl-[ACP] + acetyl-CoA + H(+) = 3-oxobutanoyl-[ACP] + CO2 + CoA
- FabG, 3-oxoacyl-[acyl-carrier-protein] reductase (COG1028; EC 1.1.1.100): B4589_RS02230 (WP_079232735.1, 283 aa), B4589_RS02335 (WP_079232755.1, 241 aa), B4589_RS03480 (WP_079232970.1, 263 aa), B4589_RS04105 (WP_079233078.1, 262 aa), B4589_RS05625 (WP_079233351.1, 286 aa), B4589_RS06815 (WP_079233558.1, 258 aa), B4589_RS11150 (WP_079234341.1, 222 aa), B4589_RS13040 (WP_079234671.1, 245 aa), B4589_RS13640 (WP_079234780.1, 242 aa), B4589_RS15840 (WP_079232155.1, 259 aa), B4589_RS15875 (WP_079232149.1, 273 aa), B4589_RS15880 (WP_079232148.1, 273 aa), B4589_RS15885 (WP_079232147.1, 273 aa), B4589_RS15890 (WP_079232146.1, 273 aa), B4589_RS15895 (WP_079232145.1, 273 aa), B4589_RS15905 (WP_079232143.1, 272 aa)
  a (3R)-hydroxyacyl-[ACP] + NADP(+) = a 3-oxoacyl-[ACP] + NADPH + H(+)
- PaaJ, Acetyl-CoA acetyltransferase (COG0183; EC 2.3.1.9): B4589_RS01175 (WP_079232538.1, 390 aa), B4589_RS01855 (WP_079232666.1, 388 aa), B4589_RS11770 (WP_079234453.1, 378 aa), B4589_RS15230 (WP_079235067.1, 392 aa)
  2 acetyl-CoA = acetoacetyl-CoA + CoA
- FadB, 3-hydroxyacyl-CoA dehydrogenase (COG1250; EC 1.1.1.35): B4589_RS01185 (WP_079232540.1, 295 aa), B4589_RS06520 (WP_079233505.1, 658 aa), B4589_RS14360 (WP_079234910.1, 287 aa)
  a (3S)-3-hydroxyacyl-CoA + NAD(+) = a 3-oxoacyl-CoA + NADH + H(+)
- CaiD, Enoyl-CoA hydratase/carnithine racemase (COG1024; EC 4.2.1.17;EC 4.2.1.149): B4589_RS01125 (WP_079232528.1, 253 aa), B4589_RS01190 (WP_079232541.1, 267 aa), B4589_RS06520 (WP_079233505.1, 658 aa), B4589_RS12360 (WP_079234555.1, 260 aa)
  (1) a 4-saturated-(3S)-3-hydroxyacyl-CoA = a (3E)-enoyl-CoA + H2O. (2) a (3S)-3-hydroxyacyl-CoA = a (2E)-enoyl-CoA + H2O; (R)-carnitinyl-CoA = crotonobetainyl-CoA + H2O
- CaiA, Acyl-CoA dehydrogenase (COG1960; EC 1.3.99.-): B4589_RS01720 (WP_079232641.1, 386 aa), B4589_RS01955 (WP_079232685.1, 383 aa), B4589_RS03810 (WP_079233027.1, 380 aa), B4589_RS06335 (WP_079233470.1, 384 aa), B4589_RS08245 (WP_079233822.1, 387 aa), B4589_RS11725 (WP_079234444.1, 381 aa)
Not found in this genome: AccA (COG0825), AccB (COG0511), AccC (COG0439), AccD (COG0777), FabD (COG0331), FabA (COG0764), FabI (COG0623), FabB (COG0304), AcpP (COG0236)

Pathway or system: Fatty acids biosynthesis.
